Organism: Mus musculus (translated from human by orthology)

Regulation collected from pathway and interaction resources:
1. Cebpg (CCAAT/enhancer-binding protein gamma) induces transcription of [this gene product] [ExTRI, NTNU.Curated; PMID 10411637]
2. Hif1a (Hypoxia-inducible factor 1-alpha) regulates transcription of [this gene product] [HTRIdb; PMID 19828020]
3. Sp1 induces transcription of [this gene product] [ExTRI, GEREDB, NTNU.Curated; PMID 10411637]
4. Tcf3 induces transcription of [this gene product] [NTNU.Curated; PMID 10411637]

Target: Hpn
Identifier: G3UWE8